Organism: Enterococcus ureasiticus. Proteins placed by automatic annotation (unreviewed entries).

Sub-pathway: CO(2) and NH(3) from carbamoyl phosphate
Step 1 of 1: carbamate kinase (EC 2.7.2.2). Genes: BCR21_00025 (A0A1E5GMG2), BCR21_04810 (A0A1E5GNQ1)
  hydrogencarbonate + NH4(+) + ATP = carbamoyl phosphate + ADP + H2O + H(+) [RHEA:10152]

Pathway: carbamoyl phosphate degradation (metabolic intermediate metabolism) in Enterococcus ureasiticus.
